Glutathione metabolism in Sphingomonas koreensis

Class: Sulfur metabolism. Proteins placed by automatic annotation (unreviewed entries).

Member: glutathione gamma-glutamate hydrolase (EC 3.4.19.13); gamma-glutamyltransferase (EC 2.3.2.2). Genes: BRX40_12015 (A0A1L6JB15)
  an S-substituted glutathione + H2O = an S-substituted L-cysteinylglycine + L-glutamate [RHEA:59468]
  glutathione + H2O = L-cysteinylglycine + L-glutamate [RHEA:28807]
  an N-terminal (5-L-glutamyl)-[peptide] + an alpha-amino acid = 5-L-glutamyl amino acid + an N-terminal L-alpha-aminoacyl-[peptide] [RHEA:23904]
